AGORA2 Fournierella massiliensis DSM 100451: Tyrosine metabolism
Organism: Fournierella massiliensis DSM 100451
3 reactions and 7 genes.

1. prephenate dehydrogenase (PPND), EC 1.3.1.12
   NAD+ + Prephenate → 3-(4-hydroxyphenyl)pyruvate + CO2 + NADH  (cytosol)
   Genes: BN3267_RS04255 or BN3267_RS04260

2. Tyrosine Transaminase (TYRTA), EC 2.6.1.1, 2.6.1.5, 2.6.1.57, 2.6.1.9
   2-Oxoglutarate + L-tyrosine ⇌ 3-(4-hydroxyphenyl)pyruvate + L-glutamate  (cytosol)
   Genes: (BN3267_RS04475 or BN3267_RS03525 or BN3267_RS10975 or BN3267_RS01260) or BN3267_RS00645

3. PrephenateNADP+ oxidoreductase(decarboxylating) (PPND2), EC 1.3.1.13
   NADP+ + Prephenate → 3-(4-hydroxyphenyl)pyruvate + CO2 + NADPH  (cytosol)
   Genes: BN3267_RS04255

Genes: BN3267_RS04255, BN3267_RS04260, BN3267_RS04475, BN3267_RS03525, BN3267_RS10975, BN3267_RS01260, BN3267_RS00645